Purine nucleoside salvage in Lutibacter flavus

Class: Purine metabolism. Proteins placed by automatic annotation (unreviewed entries).

Other members. Genes: SAMN04488111_2101 (A0A238XU90)
